Organism: Paenibacillus pini JCM 16418. Proteins placed by automatic annotation (unreviewed entries).

Sub-pathway: L-threonine from L-aspartate
Step 1 of 5: aspartate kinase (EC 2.7.2.4). Genes: JCM16418_3036 (W7YDC7), JCM16418_3903 (W7Z5Z7)
  L-aspartate + ATP = 4-phospho-L-aspartate + ADP [RHEA:23776]
Step 2 of 5: aspartate-semialdehyde dehydrogenase (EC 1.2.1.11). Genes: asd (JCM16418_3902, W7YQQ1)
  L-aspartate 4-semialdehyde + phosphate + NADP(+) = 4-phospho-L-aspartate + NADPH + H(+) [RHEA:24284]
Step 3 of 5: homoserine dehydrogenase (EC 1.1.1.3). Genes: JCM16418_4229 (W7YRJ4)
  L-homoserine + NADP(+) = L-aspartate 4-semialdehyde + NADPH + H(+) [RHEA:15761]
Step 4 of 5: homoserine kinase (EC 2.7.1.39). Genes: thrB (JCM16418_4232, W7YZK5)
  L-homoserine + ATP = O-phospho-L-homoserine + ADP + H(+) [RHEA:13985]

Pathway: L-threonine biosynthesis (amino-acid biosynthesis) in Paenibacillus pini JCM 16418.
